L-kynurenine degradation in Dromas ardeola

Class: Amino-acid degradation. Proteins placed by automatic annotation (unreviewed entries).

Sub-pathway: kynurenate from L-kynurenine
Step 1 of 2: kynurenine--oxoglutarate transaminase (EC 2.6.1.7); cysteine-S-conjugate beta-lyase (EC 4.4.1.13); kynurenine--glyoxylate transaminase (EC 2.6.1.63). Genes: Kyat3 (DROARD_R05538, A0A7K5X2E2)
  L-kynurenine + 2-oxoglutarate = kynurenate + L-glutamate + H2O [RHEA:65560]
  an S-substituted L-cysteine + H2O = a thiol + pyruvate + NH4(+) [RHEA:18121]
  L-kynurenine + glyoxylate = kynurenate + glycine + H2O [RHEA:65896]
  3-hydroxy-L-kynurenine + glyoxylate = xanthurenate + glycine + H2O [RHEA:65900]
